Organism: Nonomuraea pusilla. Proteins placed by automatic annotation (unreviewed entries).

Sub-pathway: alpha-ribazole from 5,6-dimethylbenzimidazole
Step 1 of 2: nicotinate-nucleotide--dimethylbenzimidazole phosphoribosyltransferase (EC 2.4.2.21). Genes: cobT (SAMN05660976_06460, A0A1H8CKU8)
  5,6-dimethylbenzimidazole + nicotinate beta-D-ribonucleotide = alpha-ribazole 5'-phosphate + nicotinate + H(+) [RHEA:11196]

Pathway: alpha-ribazole biosynthesis (nucleoside biosynthesis) in Nonomuraea pusilla.
